Ubiquinone biosynthesis in Vibrio caribbeanicus ATCC BAA-2122

Class: Cofactor biosynthesis. Proteins placed by automatic annotation (unreviewed entries).

Member: chorismate lyase (EC 4.1.3.40). Genes: ubiC (VIBC2010_04359, E3BN93)
  chorismate = 4-hydroxybenzoate + pyruvate [RHEA:16505]
Member: 4-hydroxybenzoate polyprenyltransferase (EC 2.5.1.39). Genes: ubiA (VIBC2010_04364, E3BN94)
  all-trans-octaprenyl diphosphate + 4-hydroxybenzoate = 4-hydroxy-3-(all-trans-octaprenyl)benzoate + diphosphate [RHEA:27782]
Member: 2-methoxy-6-polyprenyl-1,4-benzoquinol methylase (EC 2.1.1.201); demethylmenaquinone methyltransferase (EC 2.1.1.163). Genes: ubiE (VIBC2010_02965, E3BI89)
  a 2-methoxy-6-(all-trans-polyprenyl)benzene-1,4-diol + S-adenosyl-L-methionine = a 5-methoxy-2-methyl-3-(all-trans-polyprenyl)benzene-1,4-diol + S-adenosyl-L-homocysteine + H(+) [RHEA:28286]
  a 2-demethylmenaquinol + S-adenosyl-L-methionine = a menaquinol + S-adenosyl-L-homocysteine + H(+) [RHEA:42640]
Member: 3-demethylubiquinol 3-O-methyltransferase (EC 2.1.1.64); 2-polyprenyl-6-hydroxyphenol methylase (EC 2.1.1.222). Genes: ubiG (VIBC2010_10587, E3BFQ2)
  a 3-demethylubiquinol + S-adenosyl-L-methionine = a ubiquinol + S-adenosyl-L-homocysteine + H(+) [RHEA:44380]
  a 3-(all-trans-polyprenyl)benzene-1,2-diol + S-adenosyl-L-methionine = a 2-methoxy-6-(all-trans-polyprenyl)phenol + S-adenosyl-L-homocysteine + H(+) [RHEA:31411]
Other members. Genes: VIBC2010_05629 (E3BF17), VIBC2010_00630 (E3BFT9), ubiB (VIBC2010_02955, E3BI87), ubiJ (VIBC2010_02960, E3BI88), VIBC2010_09052 (E3BIG4)
